Sulfur metabolism - Shewanella cyperi
KEGG pathway scyp00920
Organism: Shewanella cyperi (Prokaryotes > Bacteria > other Gammaproteobacteria > Shewanella)
Derived from the reference map by orthology, which does not show that the pathway is active here.
Only part of this genome's gene assignments is listed here.
Class: Metabolism > Energy metabolism

## Assimilatory sulfate reduction, sulfate => H2S (module M00176, complete in this genome)
Step 1: Sulfate <=> Adenylyl sulfate. ATP + Sulfate <=> Diphosphate + Adenylyl sulfate (R00529, EC 2.7.7.4). Catalysed by sulfate adenylyltransferase subunit 1: cysN (JYB88_02990); sulfate adenylyltransferase subunit 2: cysD (JYB88_02985).
Step 2: Adenylyl sulfate => 3'-Phosphoadenylyl sulfate. ATP + Adenylyl sulfate <=> ADP + 3'-Phosphoadenylyl sulfate (R00509, EC 2.7.1.25). Catalysed by adenylylsulfate kinase: cysC (JYB88_03000).
Step 3: 3'-Phosphoadenylyl sulfate => Sulfite. Reaction R02021.
Step 4: Sulfite <=> Hydrogen sulfide. Hydrogen sulfide + 3 NADP+ + 3 H2O <=> Sulfite + 3 NADPH + 3 H+ (R00858, EC 1.8.1.2). Catalysed by sulfite reductase (NADPH) hemoprotein beta-component: cysI (JYB88_03155).

## Further reactions
* L-Serine => O-Acetyl-L-serine. L-Serine + Acetyl-CoA <=> O-Acetyl-L-serine + CoA (R00586, EC 2.3.1.30). Catalysed by serine O-acetyltransferase: cysE (JYB88_06570).
* 3'-Phosphoadenylyl sulfate => Adenylyl sulfate. 3'-Phosphoadenylyl sulfate + H2O <=> Adenylyl sulfate + Orthophosphate (R00508, EC 3.1.3.7). Catalysed by 3'(2'), 5'-bisphosphate nucleotidase: cysQ (JYB88_00820), cysQ (JYB88_11585).
* O-Succinyl-L-homoserine + Hydrogen sulfide => Succinate + L-Homocysteine. O-Succinyl-L-homoserine + Hydrogen sulfide <=> L-Homocysteine + Succinate (R01288, EC 2.5.1.48). Catalysed by cystathionine gamma-synthase: metB (JYB88_15650).
* Thiosulfate => Sulfite. Thiosulfate + Cyanide ion <=> Sulfite + Thiocyanate (R01931, EC 2.8.1.1). Catalysed by thiosulfate/3-mercaptopyruvate sulfurtransferase: JYB88_03595; thiosulfate sulfurtransferase: glpE (JYB88_00490).
* L-Homoserine => O-Succinyl-L-homoserine. Succinyl-CoA + L-Homoserine <=> CoA + O-Succinyl-L-homoserine (R01777, EC 2.3.1.46). Catalysed by homoserine O-succinyltransferase/O-acetyltransferase: metA (JYB88_05700).

## Modules complete in this genome
* Cysteine biosynthesis, serine => cysteine (M00021)
* Assimilatory sulfate reduction, sulfate => H2S (M00176)
